UMP biosynthesis via salvage pathway in Desmodus rotundus

Class: Pyrimidine metabolism. Proteins placed by automatic annotation (unreviewed entries).

Sub-pathway: UMP from uridine
Step 1 of 1: uridine/cytidine kinase (EC 2.7.1.48). Genes: K9IIN4, K9IX07
  uridine + ATP = UMP + ADP + H(+) [RHEA:16825]
  cytidine + ATP = CMP + ADP + H(+) [RHEA:24674]
Step 1 of 1: uridine/cytidine kinase (EC 2.7.1.48). Genes: K9IM51, K9J202
  cytidine + ATP = CMP + ADP + H(+) [RHEA:24674]
  uridine + ATP = UMP + ADP + H(+) [RHEA:16825]
